Lipoprotein biosynthesis (diacylglyceryl transfer) in Quadrisphaera granulorum

Class: Protein modification. Proteins placed by automatic annotation (unreviewed entries).

Member: phosphatidylglycerol--prolipoprotein diacylglyceryl transferase (EC 2.5.1.145). Genes: lgt (BXY45_12192, A0A316A0K4)
  L-cysteinyl-[prolipoprotein] + a 1,2-diacyl-sn-glycero-3-phospho-(1'-sn-glycerol) = an S-1,2-diacyl-sn-glyceryl-L-cysteinyl-[prolipoprotein] + sn-glycerol 1-phosphate + H(+) [RHEA:56712]
